L-methionine biosynthesis via de novo pathway in Qipengyuania nanhaisediminis

Class: Amino-acid biosynthesis. Proteins placed by automatic annotation (unreviewed entries).

Sub-pathway: L-homocysteine from O-succinyl-L-homoserine
Step 1 of 1. Genes: metZ (SAMN04488060_2662, A0A1I5PVI3)
  O-succinyl-L-homoserine + hydrogen sulfide = L-homocysteine + succinate [RHEA:27826]

Sub-pathway: L-homoserine from L-aspartate
Step 1 of 3: aspartate kinase (EC 2.7.2.4). Genes: SAMN04488060_0228 (A0A1I5KIE1)
  L-aspartate + ATP = 4-phospho-L-aspartate + ADP [RHEA:23776]
Step 2 of 3: aspartate-semialdehyde dehydrogenase (EC 1.2.1.11). Genes: asd (SAMN04488060_1607, A0A1I5MWN3)
  L-aspartate 4-semialdehyde + phosphate + NADP(+) = 4-phospho-L-aspartate + NADPH + H(+) [RHEA:24284]

Sub-pathway: O-acetyl-L-homoserine from L-homoserine
Step 1 of 1: homoserine O-acetyltransferase (EC 2.3.1.31). Genes: metXA (SAMN04488060_0378, A0A1I5KML4)
  L-homoserine + acetyl-CoA = O-acetyl-L-homoserine + CoA [RHEA:13701]

Not placed at a step:
Other members. Genes: SAMN04488060_0664 (A0A1I5L0S6)
